# Flagellar assembly - Radiobacillus kanasensis
KEGG pathway rax02040
Organism: Radiobacillus kanasensis (Prokaryotes > Bacteria > Bacilli > Radiobacillus)
Genes are placed on KEGG's reference pathway by orthology. The organism may not use every step.
Class: Cellular Processes > Cell motility

Genes:
* fliE (KO561_08845): flagellar hook-basal body complex protein FliE [K02408]
* fliF (KO561_08850): flagellar M-ring protein FliF [K02409]
* fliG (KO561_08855): flagellar motor switch protein FliG [K02410]
* fliI (KO561_08865): flagellar protein export ATPase FliI [K02412; EC 7.4.2.8]
* fliJ (KO561_08870): flagellar export protein FliJ [K02413]
* KO561_08905: flagellar basal body-associated FliL family protein [K02415]
* fliM (KO561_08910): flagellar motor switch protein FliM [K02416]
* fliY (KO561_08915): flagellar motor switch phosphatase FliY [K02417]
* fliO (KO561_08925): flagellar biosynthetic protein FliO [K02418]
* fliP (KO561_08930): flagellar type III secretion system pore protein FliP [K02419]
* fliQ (KO561_08935): flagellar biosynthesis protein FliQ [K02420]
* fliR (KO561_08940): flagellar type III secretion system protein FliR [K02421]
* flhA (KO561_08950): flagellar biosynthesis protein FlhA [K02400]
* flhB (KO561_08945): flagellar biosynthesis protein FlhB [K02401]
* flgB (KO561_08835): flagellar basal body rod protein FlgB [K02387]
* flgC (KO561_08840): flagellar basal body rod protein FlgC [K02388]
* flgD (KO561_08885): flagellar hook assembly protein FlgD [K02389]
* flgG (KO561_08895): flagellar basal body rod protein FlgG [K02390]
* KO561_17180: flagellar hook-basal body protein [K02391]
* KO561_17175: flagellar hook-basal body protein [K02392]
* flgK (KO561_15295): flagellar hook-associated protein FlgK [K02396]
* flgL (KO561_15290): flagellar hook-associated protein FlgL [K02397]
* KO561_15270: flagellin [K02406]
* fliS (KO561_15250): flagellar export chaperone FliS [K02422]
* motP (KO561_12700): flagellar motor protein MotP [K02556]
* motA (KO561_14035): flagellar motor stator protein MotA [K02556]
* motB (KO561_12695): flagellar motor protein MotB [K02557]
* motB (KO561_14030): flagellar motor protein MotB [K02557]
* flgM (KO561_15305): flagellar biosynthesis anti-sigma factor FlgM [K02398]
* KO561_01530: amino acid ABC transporter substrate-binding protein [K02424]
* KO561_03345: transporter substrate-binding domain-containing protein [K02424]
* rpoD (KO561_11315): RNA polymerase sigma factor RpoD [K03086]
* KO561_08990: FliA/WhiG family RNA polymerase sigma factor [K02405]
